Organism: Trichophyton tonsurans CBS 112818. Proteins placed by automatic annotation (unreviewed entries).

Member: molybdopterin synthase (EC 2.8.1.12). Genes: cnxH (TESG_02067, F2RTA6)
  2 [molybdopterin-synthase sulfur-carrier protein]-C-terminal-Gly-aminoethanethioate + cyclic pyranopterin phosphate + H2O = molybdopterin + 2 [molybdopterin-synthase sulfur-carrier protein]-C-terminal Gly-Gly + 2 H(+) [RHEA:26333]
Member: molybdopterin molybdotransferase (EC 2.10.1.1); molybdopterin adenylyltransferase (EC 2.7.7.75). Genes: TESG_04430 (F2S0B0)
  adenylyl-molybdopterin + molybdate = Mo-molybdopterin + AMP + H(+) [RHEA:35047]
  molybdopterin + ATP + H(+) = adenylyl-molybdopterin + diphosphate [RHEA:31331]
Member: molybdopterin-synthase adenylyltransferase (EC 2.7.7.80); molybdopterin synthase sulfurtransferase (EC 2.8.1.11). Genes: uba4 (TESG_06873, F2S789)
  [molybdopterin-synthase sulfur-carrier protein]-C-terminal Gly-Gly + ATP + H(+) = [molybdopterin-synthase sulfur-carrier protein]-C-terminal Gly-Gly-AMP + diphosphate [RHEA:43616]
  [molybdopterin-synthase sulfur-carrier protein]-C-terminal Gly-Gly-AMP + S-sulfanyl-L-cysteinyl-[cysteine desulfurase] + AH2 = [molybdopterin-synthase sulfur-carrier protein]-C-terminal-Gly-aminoethanethioate + L-cysteinyl-[cysteine desulfurase] + A + AMP + 2 H(+) [RHEA:48612]
Member: cyclic pyranopterin monophosphate synthase (EC 4.6.1.17); GTP 3',8-cyclase (EC 4.1.99.22). Genes: TESG_07920 (F2SAL9)
  (8S)-3',8-cyclo-7,8-dihydroguanosine 5'-triphosphate = cyclic pyranopterin phosphate + diphosphate [RHEA:49580]
  GTP + AH2 + S-adenosyl-L-methionine = (8S)-3',8-cyclo-7,8-dihydroguanosine 5'-triphosphate + 5'-deoxyadenosine + L-methionine + A + H(+) [RHEA:49576]
Other members. Genes: cnxG (TESG_04634, F2S0X2)

Pathway: molybdopterin biosynthesis (cofactor biosynthesis) in Trichophyton tonsurans CBS 112818.
